Starch and sucrose metabolism in Eggerthella guodeyinii
Subsystem of 2690837.3 (emmamglass/ProbioticsAndWomensHealth), a genome-scale metabolic model of Eggerthella guodeyinii. It holds 5 reactions and 5 genes.
The model file names no subsystems; reactions are grouped by the subsystem or pathway that their identifiers have in BiGG, VMH, KEGG or MetaCyc, so a group may be only a fragment of its pathway.
Gene identifiers with a prefix, such as deo:CAY53_10930, appear to be sequence matches in KEGG and can belong to other species.

reaction | equation | compartment | EC | gene rule | PMID
UDP glucuronic epimerase | UDPglucuronate <=> UDPgalacturonate | cytosol | 5.1.3.6 | deo:CAY53_10930 or ddh:Desde_1736 | -
beta-D-Glucose 1-phosphate 1,6-phosphomutase | beta-D-Glucose 1-phosphate <=> beta-D-Glucose 6-phosphate | cytosol | 5.4.2.6 | aarg:Aargi30884_05980 | -
Udpglucose:D-Glucose-6-Phosphate 1-Alpha-D-Glucosyltransferase, Nucleus | UDP-glucose + 6-O-phosphonato-alpha-D-glucopyranose <=> Trehalose 6-phosphate + UDP | cytosol | 2.4.1.15 | ele:Elen_1968 | -
R06228 | H2O + Trehalose 6-phosphate <=> TRHL + Phosphate | cytosol | 3.1.3.12 | ele:Elen_1968 | -
1,4-alpha-D-Glucan:orthophosphate alpha-D-glucosyltransferase | Amylose + Glucose-1-phosphate <=> Phosphate + Starch | cytosol | 2.4.1.1 | cpf:CPF_1087 | -

Genes: deo:CAY53_10930, ddh:Desde_1736, aarg:Aargi30884_05980, ele:Elen_1968, cpf:CPF_1087